# O-Antigen repeat unit biosynthesis - Gallibacterium anatis
KEGG pathway gan00542
Organism: Gallibacterium anatis (Prokaryotes > Bacteria > other Gammaproteobacteria > Gallibacterium)
Projected from a reference pathway through KEGG orthologs, so not all of it need apply to this organism.
Class: Metabolism > Glycan biosynthesis and metabolism

Genes
UMN179_00583: phospho-N-acetylmuramoyl-pentapeptide-transferase [K02851; EC 2.7.8.33, 2.7.8.35]
